Inorganic Ion Transport and Metabolism in Methanothrix soehngenii GP6
Subsystem of KBase model GCF_000204415.1, a genome-scale metabolic model of Methanothrix soehngenii GP6. It holds 7 reactions and 19 genes.
The model file names no subsystems; reactions are grouped by the subsystem or pathway that their identifiers have in BiGG, VMH, KEGG or MetaCyc, so a group may be only a fragment of its pathway.

1. Cadmium-translocating P-type ATPase (rxn05516_c0), EC 3.6.3.3, 3.6.3.46, 3.A.3.-.-
   H2O [cytosol] + ATP [cytosol] + Cd2+ [cytosol] => ADP [cytosol] + Phosphate [cytosol] + H+ [cytosol] + Cd2+ [extracellular space]
   Genes: MCON_RS00085 and MCON_RS02100 and MCON_RS05805 and MCON_RS09600 and MCON_RS08460 and MCON_RS10270 and MCON_RS11160

2. iron (II) transport via ABC system (rxn05555_c0)
   H2O [cytosol] + ATP [cytosol] + Fe2+ [extracellular space] => ADP [cytosol] + Phosphate [cytosol] + H+ [cytosol] + Fe2+ [cytosol]
   Genes: MCON_RS00480 and MCON_RS02945

3. phosphate-transporting ATPase (rxn05145_c0), EC 3.6.3.27, 3.A.1.7.-, 7.3.2.1
   H2O [cytosol] + ATP [cytosol] + Phosphate [extracellular space] <=> ADP [cytosol] + 2 Phosphate [cytosol] + H+ [cytosol]
   Genes: pstB and MCON_RS02330 and MCON_RS14600 and MCON_RS09885 and pstA and pstC

4. zinc transport via ABC system (rxn05150_c0), EC 3.A.1.15.-, 7.2.2.s
   H2O [cytosol] + ATP [cytosol] + Zn2+ [extracellular space] => ADP [cytosol] + Phosphate [cytosol] + Zn2+ [cytosol] + H+ [cytosol]
   Genes: MCON_RS14485 and MCON_RS14490 and MCON_RS09135 and MCON_RS14495

5. ATP phosphohydrolase (ferric-ion-transporting) (rxn05195_c0), EC 3.6.3.30, 7.2.2.e
   H2O [cytosol] + ATP [cytosol] + fe3 [extracellular space] => ADP [cytosol] + Phosphate [cytosol] + H+ [cytosol] + fe3 [cytosol]

6. Mercury (Hg+2) ABC transporter (rxn10343_c0)
   H2O [cytosol] + ATP [cytosol] + Hg2+ [cytosol] => ADP [cytosol] + Phosphate [cytosol] + H+ [cytosol] + Hg2+ [extracellular space]
   Genes: MCON_RS00085 and MCON_RS02100 and MCON_RS05805 and MCON_RS09600 and MCON_RS08460 and MCON_RS10270 and MCON_RS11160

7. Hydrogen sulfide oxidation (rxn08688_c0)
   Sulfate + H+ => 2 O2 + H2S  (cytosol)

Genes: MCON_RS00085, MCON_RS02100, MCON_RS05805, MCON_RS09600, MCON_RS08460, MCON_RS10270, MCON_RS11160, MCON_RS00480, MCON_RS02945, pstB, MCON_RS02330, MCON_RS14600, MCON_RS09885, pstA, pstC, MCON_RS14485, MCON_RS14490, MCON_RS09135, MCON_RS14495